Organism: Xiphophorus maculatus. Proteins placed by automatic annotation (unreviewed entries).

Member: gamma-glutamyltransferase (EC 2.3.2.2); glutathione gamma-glutamate hydrolase (EC 3.4.19.13). Genes: ENSXMAG00000005622.2 (M3ZTV4)
  an N-terminal (5-L-glutamyl)-[peptide] + an alpha-amino acid = 5-L-glutamyl amino acid + an N-terminal L-alpha-aminoacyl-[peptide] [RHEA:23904]
  glutathione + H2O = L-cysteinylglycine + L-glutamate [RHEA:28807]
  an S-substituted glutathione + H2O = an S-substituted L-cysteinylglycine + L-glutamate [RHEA:59468]
Member: gamma-glutamyltransferase (EC 2.3.2.2); glutathione gamma-glutamate hydrolase (EC 3.4.19.13). Genes: ENSXMAG00000002996.2 (M3ZLB3)
  an N-terminal (5-L-glutamyl)-[peptide] + an alpha-amino acid = 5-L-glutamyl amino acid + an N-terminal L-alpha-aminoacyl-[peptide] [RHEA:23904]
  an S-substituted glutathione + H2O = an S-substituted L-cysteinylglycine + L-glutamate [RHEA:59468]
  glutathione + H2O = L-cysteinylglycine + L-glutamate [RHEA:28807]
Member: glutathione gamma-glutamate hydrolase (EC 3.4.19.13); gamma-glutamyltransferase (EC 2.3.2.2). Genes: ENSXMAG00000015291.2 (M4ALJ9), ENSXMAG00000002982.2 (A0A3B5QKT8)
  glutathione + H2O = L-cysteinylglycine + L-glutamate [RHEA:28807]
  an N-terminal (5-L-glutamyl)-[peptide] + an alpha-amino acid = 5-L-glutamyl amino acid + an N-terminal L-alpha-aminoacyl-[peptide] [RHEA:23904]
  an S-substituted glutathione + H2O = an S-substituted L-cysteinylglycine + L-glutamate [RHEA:59468]
Member: glutathione gamma-glutamate hydrolase (EC 3.4.19.13); gamma-glutamyltransferase (EC 2.3.2.2). Genes: ENSXMAG00000005600.2 (M3ZTT6), ENSXMAG00000014976.2 (M4AKP6)
  an S-substituted glutathione + H2O = an S-substituted L-cysteinylglycine + L-glutamate [RHEA:59468]
  an N-terminal (5-L-glutamyl)-[peptide] + an alpha-amino acid = 5-L-glutamyl amino acid + an N-terminal L-alpha-aminoacyl-[peptide] [RHEA:23904]
  glutathione + H2O = L-cysteinylglycine + L-glutamate [RHEA:28807]

Pathway: glutathione metabolism (sulfur metabolism) in Xiphophorus maculatus.
